Organism: Arabidopsis thaliana
Source: MapMan bin assignment (PLAZA 5.0)

Genes assigned to this bin (4):
AT1G20500 OPCL1 AT1G20480 4CL8

MapMan bin: Phytohormone action > jasmonic acid > biosynthesis > OPC-8:CoA synthetase (ACS)
Identifier: 11.7.1.7
Parent bin: Phytohormone action > jasmonic acid > biosynthesis
